L-valine biosynthesis in Rosistilla oblonga

Class: Amino-acid biosynthesis. Proteins placed by automatic annotation (unreviewed entries).

Sub-pathway: L-valine from pyruvate
Step 1 of 4: acetolactate synthase (EC 2.2.1.6). Genes: ilvB_1 (Mal33_18270, A0A518IRX2), ilvH (Mal33_53280, A0A518J1T6)
  2 pyruvate + H(+) = (2S)-2-acetolactate + CO2 [RHEA:25249]
Step 2 of 4: ketol-acid reductoisomerase (NADP(+)) (EC 1.1.1.86); ketol-acid reductoisomerase [NAD(P)(+)] (EC 1.1.1.383). Genes: ilvC (Mal33_53290, A0A518J1U5)
  (2R)-2,3-dihydroxy-3-methylbutanoate + NADP(+) = (2S)-2-acetolactate + NADPH + H(+) [RHEA:22068]
  (2R,3R)-2,3-dihydroxy-3-methylpentanoate + NADP(+) = (S)-2-ethyl-2-hydroxy-3-oxobutanoate + NADPH + H(+) [RHEA:13493]
Step 3 of 4: dihydroxy-acid dehydratase (EC 4.2.1.9). Genes: ilvD_1 (Mal33_01180, A0A518IM63)
  (2R,3R)-2,3-dihydroxy-3-methylpentanoate = (S)-3-methyl-2-oxopentanoate + H2O [RHEA:27694]
  (2R)-2,3-dihydroxy-3-methylbutanoate = 3-methyl-2-oxobutanoate + H2O [RHEA:24809]
Step 4 of 4: branched-chain-amino-acid transaminase (EC 2.6.1.42). Genes: ilvE_1 (Mal33_23330, A0A518ITE0)
  L-isoleucine + 2-oxoglutarate = (S)-3-methyl-2-oxopentanoate + L-glutamate [RHEA:24801]
  L-leucine + 2-oxoglutarate = 4-methyl-2-oxopentanoate + L-glutamate [RHEA:18321]
  L-valine + 2-oxoglutarate = 3-methyl-2-oxobutanoate + L-glutamate [RHEA:24813]
